Organism: Elaeis guineensis
Source: MapMan bin assignment (PLAZA 5.0)

Genes assigned to this bin (1):
- p5.00_sc00044_p0059

MapMan bin: Phytohormone action > brassinosteroid > conjugation and degradation > brassinosteroid acyltransferase (PIZZA)
Identifier: 11.3.3.4
Parent bin: Phytohormone action > brassinosteroid > conjugation and degradation
